FAD biosynthesis in Youngiibacter fragilis 232.1

Class: Cofactor biosynthesis. Proteins placed by automatic annotation (unreviewed entries).

Sub-pathway: FAD from FMN
Step 1 of 1: FAD synthase (EC 2.7.7.2); riboflavin kinase (EC 2.7.1.26). Genes: T472_0203225 (V7I9I8)
  FMN + ATP + H(+) = FAD + diphosphate [RHEA:17237]
  riboflavin + ATP = FMN + ADP + H(+) [RHEA:14357]
